MapMan bin: Solute transport > carrier-mediated transport > CDF superfamily
Species: Oropetium thomaeum
Database: MapMan bin assignment (PLAZA 5.0)
Identifier: 24.2.9
Parent bin: Solute transport > carrier-mediated transport
Child terms with annotated genes: Solute transport > carrier-mediated transport > CDF superfamily > CaCA family (13); Solute transport > carrier-mediated transport > CDF superfamily > CDF family (9)

Solute transport > carrier-mediated transport > CDF superfamily > CaCA family (13):
Ot_Chr10_g26134, Ot_Chr1_g14323, Ot_Chr1_g19032, Ot_Chr1_gn31148, Ot_Chr2_g17555, Ot_Chr3_g17905, Ot_Chr3_g25069, Ot_Chr4_g00265, Ot_Chr4_g08282, Ot_Chr4_g19764, Ot_Chr5_gn36279, Ot_Chr6_g01911, Ot_Un117_g25817

Solute transport > carrier-mediated transport > CDF superfamily > CDF family (9):
Ot_Chr1_g04379, Ot_Chr1_g26406, Ot_Chr3_g07013, Ot_Chr3_g18821, Ot_Chr4_g00620, Ot_Chr4_g01300, Ot_Chr5_g15418, Ot_Chr6_g08981, Ot_Chr9_g02296
